Carbohydrate-active enzymes of one genome, by CAZy family (locus or protein name [GenBank protein]).
Glycoside Hydrolases (GH) in 45 proteins; GlycosylTransferases (GT) in 38 proteins; Carbohydrate Esterases (CE) in 3 proteins; Auxiliary Activitys (AA) in 1 proteins; Carbohydrate-Binding Modules (CBM) in 15 proteins

GH1
  LCG53_12560 [UBS63766.1]
  LCG53_11915 [UBS63646.1]
GH2
  LCG53_00605 (EbgA) [UBS65584.1]
  LCG53_20545 [UBS65235.1]
GH3
  LCG53_11895 [UBS63642.1]
GH8
  LCG53_03900 (BcsZ) [UBS66191.1]
GH9
  LCG53_15565 [UBS67613.1]
GH13
  LCG53_19545 [UBS65057.1]
  LCG53_06255 [UBS66616.1]
  LCG53_18115 [UBS64793.1]
  LCG53_19040 (TreC) [UBS64962.1]
  LCG53_12440 [UBS63745.1]
GH18+CBM5+CBM5
  LCG53_05275 [UBS66436.1]
GH20
  LCG53_15575 [UBS64337.1]
  LCG53_14880 [UBS64203.1]
GH23
  LCG53_14730 [UBS67607.1]
  LCG53_18795 (MltC) [UBS64920.1]
  LCG53_06680 [UBS67551.1]
  LCG53_01375 [UBS65727.1]
  LCG53_09740 (MltF) [UBS67261.1]
  LCG53_10265 [UBS67355.1]
  LCG53_05185 [UBS66419.1]
GH23+CBM50+CBM50+CBM50
  LCG53_14700 [UBS64172.1]
GH32
  LCG53_07610 [UBS66863.1]
GH36
  LCG53_13090 [UBS63869.1]
GH42
  LCG53_12930 [UBS63839.1]
GH53
  LCG53_12920 [UBS63837.1]
  LCG53_12935 [UBS63840.1]
  LCG53_12970 [UBS63847.1]
GH63
  LCG53_15655 (YgjK) [UBS64353.1]
GH73
  LCG53_08525 (FlgJ) [UBS67029.1]
GH77
  LCG53_04415 (MalQ) [UBS66275.1]
GH84
  LCG53_15145 [UBS64255.1]
GH102
  LCG53_10800 (MltA) [UBS67450.1]
GH103
  LCG53_16335 (MltB) [UBS64475.1]
  LCG53_11705 [UBS63611.1]
  LCG53_14820 (MltB) [UBS64192.1]
GHnc
  LCG53_03590 [UBS66139.1]
  LCG53_11225 (MltG) [UBS63520.1]
GT1
  LCG53_04870 [UBS66357.1]
GT2
  LCG53_08200 [UBS66968.1]
  LCG53_08295 [UBS66985.1]
  LCG53_05190 [UBS66420.1]
  LCG53_03890 (fragment) [UBS66190.1]
  LCG53_08265 [UBS66980.1]
  LCG53_06270 [UBS66619.1]
  LCG53_21040 [UBS65327.1]
  LCG53_08290 [UBS66984.1]
GT2+GT4
  LCG53_08180 [UBS66964.1]
GT4
  LCG53_08280 [UBS66983.1]
  LCG53_08185 [UBS66965.1]
GT4+CE4
  LCG53_00420 [UBS65555.1]
GT5
  LCG53_18860 (GlgA) [UBS64933.1]
GT9
  LCG53_00185 [UBS65513.1]
  LCG53_21035 (WaaF) [UBS65326.1]
  LCG53_00440 [UBS65558.1]
  LCG53_21045 [UBS65328.1]
GT14
  LCG53_08300 [UBS66986.1]
GT19
  LCG53_06155 (LpxB) [UBS66597.1]
GT25
  LCG53_00430 [UBS65556.1]
GT28
  LCG53_02070 (MurG) [UBS65861.1]
GT30
  LCG53_21030 (WaaA) [UBS65325.1]
GT32
  LCG53_00435 [UBS65557.1]
GT35
  LCG53_10365 [UBS67373.1]
GT51
  LCG53_11735 (MtgA) [UBS67587.1]
  LCG53_16040 [UBS64418.1]
  LCG53_17850 (MrcB) [UBS64742.1]
  LCG53_14060 (PbpC) [UBS67603.1]
GT104
  LCG53_16180 (EarP) [UBS64445.1]
GT119
  LCG53_02065 (FtsW) [UBS65860.1]
  LCG53_16330 (RodA) [UBS64474.1]
GT121
  LCG53_00425 [UBS67512.1]
GT122
  LCG53_08285 [UBS67564.1]
GTnc
  LCG53_08195 [UBS66967.1]
  LCG53_06260 [UBS66617.1]
  LCG53_13980 (PseG) [UBS64033.1]
CE9
  LCG53_14895 (NagA) [UBS64206.1]
CE11
  LCG53_02095 (LpxC) [UBS65865.1]
AA10+CBM73
  LCG53_03815 (GbpA) [UBS66178.1]
CBM5+GH19
  LCG53_10710 [UBS67433.1]
CBM34+GH13
  LCG53_20815 (MalZ) [UBS65284.1]
CBM41+CBM48+GH13
  LCG53_03925 (PulA) [UBS66196.1]
CBM48+GH13
  LCG53_04420 (GlgB) [UBS66276.1]
  LCG53_04425 (GlgX) [UBS66277.1]
CBM50
  LCG53_00850 [UBS65633.1]
  LCG53_05045 [UBS66391.1]
CBM50+CBM50
  LCG53_18160 [UBS64801.1]
CBM73+GH18+CBM5
  LCG53_17080 [UBS67624.1]
CBMnc
  LCG53_00150 [UBS65506.1]

Together, these records describe Aeromonas caviae K433.